One subsystem of EMBL GEMs Pseudomonas hussainii JCM 19513, a genome-scale metabolic model of Pseudomonas hussainii JCM 19513: 5 reactions and 1 gene.
The model file names no subsystems; reactions are grouped by the subsystem or pathway that their identifiers have in BiGG, VMH, KEGG or MetaCyc, so a group may be only a fragment of its pathway.

reaction | equation | compartment | EC | gene rule | PMID
4 hydroxyphenylacetate 3 monooxygenase FADH2 | FADH2 + O2 + 4-Hydroxyphenylacetate => FAD + H2O + 3-4-Dihydroxyphenylacetate | cytosol | 1.14.14.9 | - | -
3 4 dihydroxyphenylacetate 2 3 dioxygenase | O2 + 3-4-Dihydroxyphenylacetate => H+ + 2-Hydroxy-5-carboxymethylmuconate-Semialdehyde | cytosol | 1.13.11.15 | - | -
5 carboxy 2 oxohept 3 enedioate decarboxylation | H+ + 5-Carboxy-2-oxohept-3-enedioate => CO2 + 2-Hydroxyhepta-2-4-dienedioate | cytosol | - | WP_074865226.1 | -
2hh24dd hydratase | H2O + 2-Hydroxyhepta-2-4-dienedioate => 4-Hydroxy-2-ketopimelate | cytosol | - | - | -
4h2kpi Lyase | 4-Hydroxy-2-ketopimelate => Pyruvate + Succinic semialdehyde | cytosol | 4.1.2.52 | - | -

Subsystem: 4 hydroxyphenylacetate catabolism